# Amino acid metabolism > biosynthesis > shikimate family > tryptophan > anthranilate synthase heterodimer > subunit alpha

Organism: Prasinoderma coloniale
Source: MapMan bin assignment (PLAZA 5.0)

Genes assigned to this bin (1):
- PRCOL_00006687

Identifier: 4.1.5.3.1.1
Parent bin: Amino acid metabolism > biosynthesis > shikimate family > tryptophan > anthranilate synthase heterodimer
